A KEGG organism pathway
Organism: Shewanella litorisediminis (Prokaryotes > Bacteria > other Gammaproteobacteria > Shewanella)
The steps and any description are KEGG's general ones. This genome's genes are matched to them by orthology.

Reactions
  UDP-glucose <=> UDP-glucuronate. UDP-glucose + H2O + 2 NAD+ <=> UDP-glucuronate + 2 NADH + 2 H+ (R00286, EC 1.1.1.22). Catalysed by UDPglucose 6-dehydrogenase: JQC75_11545.
  D-Glucose 1-phosphate => UDP-glucose. UTP + D-Glucose 1-phosphate <=> Diphosphate + UDP-glucose (R00289, EC 2.7.7.9). Catalysed by UTP--glucose-1-phosphate uridylyltransferase: galU (JQC75_11445), galU (JQC75_11540).
  2,5-Dioxopentanoate => 2-Oxoglutarate. 2,5-Dioxopentanoate + NADP+ + H2O <=> 2-Oxoglutarate + NADPH + H+ (R00264, EC 1.2.1.26). Catalysed by 2,5-dioxopentanoate dehydrogenase: JQC75_07515.
  D-Ribulose 5-phosphate <=> D-Xylulose 5-phosphate (R01529, EC 5.1.3.1). Catalysed by ribulose-phosphate 3-epimerase: rpe (JQC75_17285).

Name of this pathway: Pentose and glucuronate interconversions - Shewanella litorisediminis
KEGG pathway slit00040
Class: Metabolism > Carbohydrate metabolism
